A KEGG organism pathway
Organism: Dickeya lacustris (Prokaryotes > Bacteria > Enterobacteria > Dickeya)
Genes are placed on KEGG's reference pathway by orthology. The organism may not use every step.

Reaction sequence 1
(1) D-Fructose 6-phosphate + D-Glyceraldehyde 3-phosphate <=> D-Erythrose 4-phosphate + D-Xylulose 5-phosphate (R01067, EC 2.2.1.1). Catalysed by transketolase: tkt (O1Q98_14200).
(2) D-Erythrose 4-phosphate + D-Fructose 6-phosphate <=> Sedoheptulose 7-phosphate + D-Glyceraldehyde 3-phosphate. Sedoheptulose 7-phosphate + D-Glyceraldehyde 3-phosphate <=> D-Erythrose 4-phosphate + D-Fructose 6-phosphate (R08575, EC 2.2.1.2). Catalysed by transaldolase: tal (O1Q98_14325).
(3) Sedoheptulose 7-phosphate + D-Glyceraldehyde 3-phosphate <=> D-Ribose 5-phosphate + D-Xylulose 5-phosphate (R01641, EC 2.2.1.1). Catalysed by transketolase: tkt.
(4) D-Xylulose 5-phosphate <=> D-Ribulose 5-phosphate. D-Ribulose 5-phosphate <=> D-Xylulose 5-phosphate (R01529, EC 5.1.3.1). Catalysed by ribulose-phosphate 3-epimerase: rpe (O1Q98_13315).
(5) D-Ribulose 5-phosphate <=> D-Ribose 5-phosphate. D-Ribose 5-phosphate <=> D-Ribulose 5-phosphate (R01056, EC 5.3.1.6). Catalysed by ribose 5-phosphate isomerase A: rpiA (O1Q98_14240).

Reaction sequence 2 (genes listed for only part of it)
(1) beta-D-Glucose 6-phosphate => D-Glucono-1,5-lactone 6-phosphate. beta-D-Glucose 6-phosphate + NADP+ <=> D-Glucono-1,5-lactone 6-phosphate + NADPH + H+ (R02736, EC 1.1.1.363, 1.1.1.49). Catalysed by glucose-6-phosphate 1-dehydrogenase: zwf (O1Q98_02295). Alternatively: beta-D-Glucose 6-phosphate + NAD+ <=> D-Glucono-1,5-lactone 6-phosphate + NADH + H+ (R10907, EC 1.1.1.363). Catalysed by glucose-6-phosphate 1-dehydrogenase: zwf.
(2) D-Glucono-1,5-lactone 6-phosphate => 6-Phospho-D-gluconate. Reaction R02035. No gene is listed for this step.
(3) 6-Phospho-D-gluconate => D-Ribulose 5-phosphate. 6-Phospho-D-gluconate + NADP+ <=> D-Ribulose 5-phosphate + CO2 + NADPH + H+ (R01528, EC 1.1.1.44). Catalysed by 6-phosphogluconate dehydrogenase: gndA (O1Q98_18575). Alternatively: 6-Phospho-D-gluconate + NAD+ <=> D-Ribulose 5-phosphate + CO2 + NADH + H+ (R10221, EC 1.1.1.343). Catalysed by 6-phosphogluconate dehydrogenase: gndA.
(4) D-Ribulose 5-phosphate <=> D-Xylulose 5-phosphate. Reaction R01529 (rpe), as in step 4 of reaction sequence 1.
(5) From the product of step 3: D-Ribulose 5-phosphate <=> D-Ribose 5-phosphate. Reaction R01056 (rpiA), as in step 5 of reaction sequence 1.
(6) D-Ribose 5-phosphate + D-Xylulose 5-phosphate <=> Sedoheptulose 7-phosphate + D-Glyceraldehyde 3-phosphate. Reaction R01641 (tkt), as in step 3 of reaction sequence 1.
(7) Sedoheptulose 7-phosphate + D-Glyceraldehyde 3-phosphate <=> D-Erythrose 4-phosphate + D-Fructose 6-phosphate. Reaction R08575 (tal), as in step 2 of reaction sequence 1.
(8) D-Erythrose 4-phosphate + D-Xylulose 5-phosphate <=> D-Fructose 6-phosphate + D-Glyceraldehyde 3-phosphate. Reaction R01067 (tkt), as in step 1 of reaction sequence 1.
(9) D-Fructose 6-phosphate <=> alpha-D-Glucose 6-phosphate. alpha-D-Glucose 6-phosphate <=> D-Fructose 6-phosphate (R13199, EC 5.3.1.9). Catalysed by glucose-6-phosphate isomerase: pgi (O1Q98_13890).
(10) alpha-D-Glucose 6-phosphate <=> beta-D-Glucose 6-phosphate (R02739, EC 5.3.1.9). Catalysed by glucose-6-phosphate isomerase: pgi.

Further reactions
- D-Fructose 6-phosphate => D-Fructose 1,6-bisphosphate. ATP + D-Fructose 6-phosphate <=> ADP + D-Fructose 1,6-bisphosphate (R00756, EC 2.7.1.11). Catalysed by 6-phosphofructokinase 1: pfkA (O1Q98_10865).
- 2-Dehydro-3-deoxy-6-phospho-D-gluconate <=> D-Glyceraldehyde 3-phosphate + Pyruvate (R05605, EC 4.1.2.14). Catalysed by 2-dehydro-3-deoxyphosphogluconate aldolase / (4S)-4-hydroxy-2-oxoglutarate aldolase: O1Q98_02290.
- 2-Dehydro-3-deoxy-D-gluconate => 2-Dehydro-3-deoxy-6-phospho-D-gluconate. ATP + 2-Dehydro-3-deoxy-D-gluconate <=> ADP + 2-Dehydro-3-deoxy-6-phospho-D-gluconate (R01541, EC 2.7.1.45). Catalysed by 2-dehydro-3-deoxygluconokinase: O1Q98_11170.
- D-Fructose 1,6-bisphosphate => D-Fructose 6-phosphate. D-Fructose 1,6-bisphosphate + H2O <=> D-Fructose 6-phosphate + Orthophosphate (R00762, EC 3.1.3.11). Catalysed by fructose-1,6-bisphosphatase II: glpX (O1Q98_12510); fructose-1,6-bisphosphatase I: fbp (O1Q98_14145).
- alpha-D-Glucose 6-phosphate <=> beta-D-Fructose 6-phosphate (R02740, EC 5.3.1.9). Catalysed by glucose-6-phosphate isomerase: pgi.
- D-Gluconic acid => 6-Phospho-D-gluconate. ATP + D-Gluconic acid <=> ADP + 6-Phospho-D-gluconate (R01737, EC 2.7.1.12). Catalysed by gluconokinase: O1Q98_13085.
- D-Gluconic acid <=> 2-Keto-D-gluconic acid. D-Gluconic acid + NADP+ <=> 2-Keto-D-gluconic acid + NADPH + H+ (R01739, EC 1.1.1.215). Catalysed by glyoxylate/hydroxypyruvate/2-ketogluconate reductase: ghrB (O1Q98_12150).
- D-Ribose <=> D-Ribose 5-phosphate. ATP + D-Ribose <=> ADP + D-Ribose 5-phosphate (R01051, EC 2.7.1.15). Catalysed by ribokinase: rbsK (O1Q98_11550).
- alpha-D-Ribose 1-phosphate <=> D-Ribose 5-phosphate (R01057, EC 5.4.2.2, 5.4.2.7). Catalysed by phosphoglucomutase: pgm (O1Q98_17910); phosphopentomutase: deoB (O1Q98_08370).
- 2-Deoxy-D-ribose 1-phosphate <=> 2-Deoxy-D-ribose 5-phosphate (R02749, EC 5.4.2.7). Catalysed by phosphopentomutase: deoB.
- 2-Deoxy-D-ribose 5-phosphate <=> D-Glyceraldehyde 3-phosphate. 2-Deoxy-D-ribose 5-phosphate <=> D-Glyceraldehyde 3-phosphate + Acetaldehyde (R01066, EC 4.1.2.4). Catalysed by deoxyribose-phosphate aldolase: deoC (O1Q98_08380).
- Deoxyribose <=> 2-Deoxy-D-ribose 5-phosphate. 2-Deoxy-D-ribose 5-phosphate + ADP <=> Deoxyribose + ATP (R02750, EC 2.7.1.15). Catalysed by ribokinase: rbsK.

Compounds on the reference map, across all species
Pyruvate; D-Glucose; D-Fructose 6-phosphate; D-Ribose 5-phosphate; D-Glyceraldehyde 3-phosphate; 5-Phospho-alpha-D-ribose 1-diphosphate; D-Ribose; 3-Phospho-D-glycerate; D-Glucono-1,5-lactone; D-Ribulose 5-phosphate; 2-Dehydro-3-deoxy-D-gluconate; beta-D-Glucose; D-Xylulose 5-phosphate; D-Gluconic acid; D-Glycerate; D-Erythrose 4-phosphate; 6-Phospho-D-gluconate; D-Fructose 1,6-bisphosphate; D-Glyceraldehyde; alpha-D-Ribose 1-phosphate; 2-Phospho-D-glycerate; alpha-D-Glucose 6-phosphate; 2-Deoxy-D-ribose 1-phosphate; 2-Deoxy-D-ribose 5-phosphate; D-Ribose 1,5-bisphosphate; beta-D-Glucose 6-phosphate; D-Ribulose 1,5-bisphosphate; 6-Phospho-2-dehydro-D-gluconate; D-Glucono-1,5-lactone 6-phosphate; Deoxyribose; Sedoheptulose; 2-Amino-2-deoxy-D-gluconate; 2-Dehydro-3-deoxy-6-phospho-D-gluconate; Sedoheptulose 7-phosphate; D-arabino-Hex-3-ulose 6-phosphate; 2-Keto-D-gluconic acid; D-Glucosaminate-6-phosphate

This pathway is Pentose phosphate pathway - Dickeya lacustris.
KEGG pathway dlc00030
Class: Metabolism > Carbohydrate metabolism

The pentose phosphate pathway is a process of glucose turnover that produces NADPH as reducing equivalents and pentoses as essential parts of nucleotides. There are two different phases in the pathway. One is irreversible oxidative phase in which glucose-6P is converted to ribulose-5P by oxidative decarboxylation, and NADPH is generated. The other is reversible non-oxidative phase in which phosphorylated sugars are interconverted to generate xylulose-5P, ribulose-5P, and ribose-5P. Phosphoribosyl pyrophosphate (PRPP) formed from ribose-5P is an activated compound used in the biosynthesis of histidine and purine/pyrimidine nucleotides. This pathway map also shows the Entner-Doudoroff pathway where 6-P-gluconate is dehydrated and then cleaved into pyruvate and glyceraldehyde-3P.

Modules complete in this genome
- Glucuronate degradation, glucuronate => pyruvate + glyceraldehyde-3P (M00061)
- Pentose phosphate pathway, non-oxidative phase, fructose-6P => ribose-5P (M00007)
- Galacturonate degradation, bacteria, galacturonate => pyruvate + glyceraldehyde-3P (M00631)

Related pathways
- Glycolysis / Gluconeogenesis; Pentose and glucuronate interconversions; Galactose metabolism; Purine metabolism; Pyrimidine metabolism; Histidine metabolism; Glyoxylate and dicarboxylate metabolism; Vitamin B6 metabolism
